A KEGG organism pathway
Organism: Candidatus Nanosynbacter featherlites (Prokaryotes > Bacteria > Bacteria incertae sedis > Nanosynbacter)
Genes are placed on KEGG's reference pathway by orthology. The organism may not use every step.
Only part of this genome's gene assignments is listed here.

Genes:
* FBF37_02955: tRNA-specific 2-thiouridylase [K00566; EC 2.8.1.13]

The pathway described above: Sulfur relay system - Candidatus Nanosynbacter featherlites
KEGG pathway nft04122
Class: Genetic Information Processing > Folding, sorting and degradation
